Organism: Apilactobacillus kunkeei DSMZ 12361, genome GCF_019575995.1 (Bacilli); 7 of 9 orthologous groups of one pathway present.

- SecA, Preprotein translocase subunit SecA (COG0653): K2W83_RS02000 (WP_054449759.1, 787 aa)
- SecE, Preprotein translocase subunit SecE (COG0690): K2W83_RS01830 (WP_034531900.1, 57 aa)
- SecG, Protein translocase subunit SecG (COG1314): K2W83_RS02105 (WP_034531960.1, 79 aa)
- SecY, Preprotein translocase subunit SecY (COG0201): K2W83_RS05125 (WP_034531525.1, 438 aa)
- Srp, Signal recognition particle GTPase Srp/Ffh (COG0541): K2W83_RS03515 (WP_054449993.1, 492 aa)
- FtsY, Signal recognition particle GTPase FtsY (COG0552): K2W83_RS03525 (WP_054449996.1, 406 aa)
- YidC, Membrane protein insertase Oxa1/YidC/SpoIIIJ (COG0706): K2W83_RS03800 (WP_054450048.1, 309 aa), K2W83_RS07195 (WP_054450956.1, 277 aa)
Not found in this genome: SecB (COG1952), Oxa1 (COG1422)

Pathway or system: Sec pathway.
